C5-Branched dibasic acid metabolism - Varibaculum cambriense
KEGG pathway vcb00660
Organism: Varibaculum cambriense (Prokaryotes > Bacteria > Actinomycetota > Varibaculum)
Projected from a reference pathway through KEGG orthologs, so not all of it need apply to this organism.
Class: Metabolism > Carbohydrate metabolism

## Isoleucine biosynthesis, pyruvate => 2-oxobutanoate (module M00535, partly present)
1. Pyruvate => (R)-2-Methylmalate. Reaction R07399. No gene is listed for this step.
2. (R)-2-Methylmalate <=> 2-Methylmaleate. (R)-2-Methylmalate <=> 2-Methylmaleate + H2O (R03896, EC 4.2.1.35). Catalysed by 3-isopropylmalate/(R)-2-methylmalate dehydratase large subunit: leuC (CYK25_008270); 3-isopropylmalate/(R)-2-methylmalate dehydratase small subunit: leuD (CYK25_008265).
3. 2-Methylmaleate <=> D-erythro-3-Methylmalate. 2-Methylmaleate + H2O <=> D-erythro-3-Methylmalate (R03898, EC 4.2.1.35). Catalysed by 3-isopropylmalate/(R)-2-methylmalate dehydratase large subunit: leuC; 3-isopropylmalate/(R)-2-methylmalate dehydratase small subunit: leuD.
4. D-erythro-3-Methylmalate <=> 2-Oxobutanoate. 2-Oxobutanoate + CO2 + NADH + H+ <=> D-erythro-3-Methylmalate + NAD+ (R00994, EC 1.1.1.85). Catalysed by 3-isopropylmalate dehydrogenase: CYK25_001130.

## Further reactions
Pyruvate => (S)-2-Acetolactate. (S)-2-Acetolactate + CO2 <=> 2 Pyruvate (R00226, EC 2.2.1.6). Catalysed by acetolactate synthase I/III small subunit: ilvN (CYK25_001120).
Itaconate <=> Itaconyl-CoA. ATP + Itaconate + CoA <=> ADP + Orthophosphate + Itaconyl-CoA (R02404, EC 6.2.1.5). Catalysed by succinyl-CoA synthetase alpha subunit: sucD (CYK25_001845); succinyl-CoA synthetase beta subunit: sucC (CYK25_001840).

## Compounds on the reference map, across all species
Pyruvate; Acetyl-CoA; L-Glutamate; 2-Oxoglutarate; Acetate; Glyoxylate; Propanoyl-CoA; 2-Oxobutanoate; cis-Aconitate; Itaconate; Itaconyl-CoA; 4-Methylene-L-glutamate; (R)-Acetoin; (3S)-Citramalyl-CoA; 4-Methylene-L-glutamine; Mesaconate; 2-Methylmaleate; trans-Aconitate; (R)-2-Methylmalate; (S)-2-Methylmalate; 2-Hydroxyglutarate; Propanoyl phosphate; L-threo-3-Methylaspartate; (S)-2-Acetolactate; L-erythro-3-Methylmalyl-CoA; 2-Methylfumaryl-CoA; L-threo-3-Methylmalate; Methyloxaloacetate; D-threo-3-Methylmalate; D-erythro-3-Methylmalate; Parapyruvate; 4-Hydroxy-4-methylglutamate; 4-Methylene-2-oxoglutarate; 4-Methyl-L-glutamate; 2-Hydroxyparaconate

## Related pathways
Glycolysis / Gluconeogenesis; Citrate cycle (TCA cycle); Alanine, aspartate and glutamate metabolism; Valine, leucine and isoleucine biosynthesis; Pyruvate metabolism; Propanoate metabolism; Nicotinate and nicotinamide metabolism
